Urate degradation in Pseudomonas putida

Class: Purine metabolism. Proteins placed by automatic annotation (unreviewed entries).

Sub-pathway: (S)-allantoin from urate
Step 3 of 3: 2-oxo-4-hydroxy-4-carboxy-5-ureidoimidazoline decarboxylase (EC 4.1.1.97). Genes: KF715C_ch42330 (A0A1L7NH44)
  5-hydroxy-2-oxo-4-ureido-2,5-dihydro-1H-imidazole-5-carboxylate + H(+) = (S)-allantoin + CO2 [RHEA:26301]
